pelargonidin conjugates biosynthesis

Organism: Zea mays B97
Source: MaizeGDB_E2P2_B97 E2P2 pathway table (computationally predicted pathway/genome database)

Identifier: PWY-5139
Pathway class: Anthocyanin Biosynthesis
Linked pathways: pelargonidin-3,5-di-O-β-D-glucoside -> salvianin biosynthesis
Expected taxonomic range: Magnoliopsida
Expected taxonomic range: Magnoliopsida
References: PMID 10066805, 10845463, 12481098, 11905966, 751641, 680134

Summary (from the reference record of this pathway):
General background: Anthocyanins are produced in two distinguished sets of reactions, the first one (early-stage) leading to the first stable anthocyanidin, i.e. anthocyanidin-3-O-glucosides (anthocyanin biosynthesis) and the second one (late-stage) comprising further modification of those compounds such as glycosylation, acylation and methylation (this pathway). These late-stage reactions are concerned with fine adjustment for a variety of floral color which is diverse and less understood than the steps involved in the early-stage reactions [PMID 10066805] [PMID 10845463]. The decoration of pelargonidin (this pathway) is typical for a variety of plants such as Perilla frutescens, Verbena hybrida, Silene dioica [PMID 10066805] and Dahlia variabilis [PMID 12481098]. Many of the above mentioned plants are characterized by anthocyanins that are intermediately 5-O-glucosylated. About the pathway: All the modifications of the anthocyanidin-3-O-glucosides contribute to the stability of the anthocyanins and/or the refinement of the colors which appear in flowers and fruits. The 5-O-glucosylation of anthocyanidin-3-O-glucosides, catalyzed by the anthocyanin 5-O-glucosyltransferase (5-GT) does not significantly change the color of anthocyanins but is important for further modification of anthocyanin molecules [PMID 11905966] [PMID 10066805]. It has been discussed that these modifications increase the stability and color variation towards purple hues by inter- and intramolecular stacking of the anthocyanins with polyphenols. A significant contribution to intensification of color and color shift towards blue is accomplished by aromatic acylation with hydroxycinnamic acids of the anthocyanin molecules due to a bathochromic shift. The enzyme catalyzing this step, anthocyanin 3-O-glucoside-6"-O-acyltransferase has been characterized in Perilla frutescens [PMID 10845463]. The exact metabolic succession of aromatic acylation (C-ring 3-position, A-ring 5-position) of the anthocyanin glucosides (mono-, diglucoside) is not known and may depend on the species involved (compare salvianin biosynthesis and gentiodelphin biosynthesis). The other type of acylation that commonly contributes to furnish anthocyanins and many other secondary metabolites, i.e. aliphatic acylation, such as malonylation is thought to enhance pigment solubility in water, protect the anthocyanins from enzymatic degradation and facilitates the uptake of anthocyanins into vacuoles. The malonylation of anthocyanins, for instance catalyzed by the anthocyanidin 3-O-glucoside-6"-O-malonyltransferase [PMID 12481098] generally occurs under strict regiocontrol during the late stage of their biosynthesis. Other modifications of the anthocyanins involve further glycosylations catalyzed by anthocyanidin 3-O-glucoside-6"-O-rhamnosyltransferase and anthocyanidin 3-O-rutinoside-5-O-glucosyltransferase [PMID 751641]. Rhamnosylation appears to be a frequent step altering the structure of compounds and the nucleoside has been shown to be produced in plants, e.g. in red campion [PMID 680134].

Steps:
1. UDP-β-L-rhamnose + pelargonidin-3-O-β-D-glucoside => pelargonidin-3-O-rutinoside + UDP + H+ (EC 2.4.1.-; RXN-7830)
   no enzyme is linked to this step in the database
2. UDP-α-D-glucose + pelargonidin-3-O-rutinoside => pelargonidin-3-O-rutinoside-5-O-β-D-glucoside + UDP + H+ (EC 2.4.1.116; RXN-7832)
   enzyme: cyanidin 3-O-rutinoside 5-O-glucosyltransferase, encoded by Zm00018ab168760, Zm00018ab204260
3. pelargonidin-3-O-β-D-glucoside + UDP-α-D-glucose => pelargonidin-3,5-di-O-β-D-glucoside + UDP (EC 2.4.1; RXN-7828)
   no enzyme is linked to this step in the database
4. pelargonidin-3-O-β-D-glucoside + malonyl-CoA => pelargonidin-3-O-(6-O-malonyl-β-D-glucoside) + coenzyme A (EC 2.3.1.171; RXN-7834)
   no enzyme is linked to this step in the database
5. pelargonidin-3-O-β-D-glucoside + (E)-caffeoyl-CoA => pelargonidin 3-O-β-D-caffeoylglucoside + pelargonidin 3-O-β-D-caffeoylglucoside + coenzyme A (EC 2.3.1; RXN-7997)
   no enzyme is linked to this step in the database
6. (E)-4-coumaroyl-CoA + pelargonidin-3-O-β-D-glucoside => pelargonidin 3-O-β-D-p-coumaroylglucoside + coenzyme A (EC 2.3.1.-; RXN-7998)
   no enzyme is linked to this step in the database

Genes (2): Zm00018ab168760, Zm00018ab204260
